FMN biosynthesis in Microbacterium endophyticum

Class: Cofactor biosynthesis. Proteins placed by automatic annotation (unreviewed entries).

Sub-pathway: FMN from riboflavin (ATP route)
Step 1 of 1: riboflavin kinase (EC 2.7.1.26); FAD synthase (EC 2.7.7.2). Genes: FHX49_001588 (A0A7W4V356)
  riboflavin + ATP = FMN + ADP + H(+) [RHEA:14357]
  FMN + ATP + H(+) = FAD + diphosphate [RHEA:17237]
